Pathway: Integrated stress response (ISR) signaling pathway - Panthera uncia (snow leopard)
KEGG pathway puc04156
Organism: Panthera uncia (snow leopard) (Eukaryotes > Animals > Mammals > Carnivora)
Derived from the reference map by orthology, which does not show that the pathway is active here.
Class: Cellular Processes > Cell growth and death

Genes
- EIF2S1 (125909430): eukaryotic translation initiation factor 2 subunit 1 [K03237]
- EIF2S2 (125936089): eukaryotic translation initiation factor 2 subunit 2 isoform X1 [K03238]
- EIF2B1 (125914255): translation initiation factor eIF-2B subunit alpha [K03239]
- EIF2B5 (125921129): translation initiation factor eIF-2B subunit epsilon [K03240]
- EIF2B3 (125913489): translation initiation factor eIF-2B subunit gamma [K03241]
- EIF2S3 (125931559): translation initiation factor 2 subunit 3 [K03242]
- EIF2B4 (125937580): translation initiation factor eIF-2B subunit delta [K03680]
- EIF2B2 (125909342): translation initiation factor eIF-2B subunit beta [K03754]
- HSPA9 (125935553): stress-70 protein, mitochondrial isoform X1 [K04043]
- HSPD1 (125911328): 60 kDa heat shock protein, mitochondrial [K04077; EC 5.6.1.7]
- 125920282: 60 kDa heat shock protein, mitochondrial-like [K04077; EC 5.6.1.7]
- HSP90AA1 (125909153): heat shock protein HSP 90-alpha [K04079]
- HSP90AB1 (125937878): heat shock protein HSP 90-beta [K04079]
- ATF4 (125919632): cyclic AMP-dependent transcription factor ATF-4 [K04374]
- DDIT3 (125919248): DNA damage-inducible transcript 3 protein [K04452]
- 125911526: tumor necrosis factor receptor superfamily member 1A-like [K04722]
- PPP1CC (125914177): serine/threonine-protein phosphatase PP1-gamma catalytic subunit [K06269; EC 3.1.3.16]
- PPP1CA (125930634): LOW QUALITY PROTEIN: serine/threonine-protein phosphatase PP1-alpha catalytic subunit [K06269; EC 3.1.3.16]
- PPP1CB (125937304): serine/threonine-protein phosphatase PP1-beta catalytic subunit [K06269; EC 3.1.3.16]
- MTOR (125913121): serine/threonine-protein kinase mTOR [K07203; EC 2.7.11.1]
- RPTOR (125926268): regulatory-associated protein of mTOR [K07204]
- CHAC1 (125909878): glutathione-specific gamma-glutamylcyclotransferase 1 [K07232; EC 4.3.2.7]
- CHAC2 (125936999): glutathione-specific gamma-glutamylcyclotransferase 2 isoform X1 [K07232; EC 4.3.2.7]
- MLST8 (125927183): target of rapamycin complex subunit LST8 isoform X1 [K08266]
- DDIT4 (125932711): DNA-damage-inducible transcript 4 [K08270]
- GABARAPL2 (125916343): gamma-aminobutyric acid receptor-associated protein-like 2 [K08341]
- GABARAPL1 (125920114): gamma-aminobutyric acid receptor-associated protein-like 1 [K08341]
- GABARAP (125927062): gamma-aminobutyric acid receptor-associated protein [K08341]
- LONP1 (125928896): LOW QUALITY PROTEIN: lon protease homolog, mitochondrial [K08675; EC 3.4.21.53]
- EIF2AK3 (125937418): eukaryotic translation initiation factor 2-alpha kinase 3 [K08860; EC 2.7.11.1]
- ATF3 (125925292): cyclic AMP-dependent transcription factor ATF-3 isoform X1 [K09032]
- ATF5 (125915934): LOW QUALITY PROTEIN: cyclic AMP-dependent transcription factor ATF-5 [K09044]
- HSPA5 (125921311): endoplasmic reticulum chaperone BiP [K09490; EC 5.6.1.10]
- 125917270: phorbol-12-myristate-13-acetate-induced protein 1 [K10131]
- 125918157: phorbol-12-myristate-13-acetate-induced protein 1 [K10131]
- TELO2 (125927143): telomere length regulation protein TEL2 homolog [K11137]
- PPP1R15A (125916041): protein phosphatase 1 regulatory subunit 15A [K14019]
- AKT1S1 (125915937): proline-rich AKT1 substrate 1 isoform X1 [K16184]
- EIF2AK1 (125928282): eukaryotic translation initiation factor 2-alpha kinase 1 isoform X1 [K16194; EC 2.7.11.1]
- EIF2AK2 (125937286): interferon-induced, double-stranded RNA-activated protein kinase isoform X1 [K16195; EC 2.7.11.1]
- EIF2AK4 (125909837): eIF-2-alpha kinase GCN2 isoform X1 [K16196; EC 2.7.11.1]
- PPP1R15B (125925450): protein phosphatase 1 regulatory subunit 15B isoform X1 [K17558]
- TRIB3 (125936731): tribbles homolog 3 [K19518]
- GRB10 (125929769): growth factor receptor-bound protein 10 isoform X1 [K20064]
- DEPTOR (125924446): DEP domain-containing mTOR-interacting protein isoform X1 [K20402]
- TTI1 (125936623): TELO2-interacting protein 1 homolog [K20403]
- FGF21 (125915130): fibroblast growth factor 21 [K22429]
- CHCHD2 (125928152): coiled-coil-helix-coiled-coil-helix domain-containing protein 2 [K22758]
- CHCHD10 (125914873): coiled-coil-helix-coiled-coil-helix domain-containing protein 10 [K22759]
- OMA1 (125912551): metalloendopeptidase OMA1, mitochondrial [K23010; EC 3.4.24.-]
